Lipopolysaccharide metabolism in Salmonella enterica subsp. enterica serovar Typhimurium str. SL1344

Class: Bacterial outer membrane biogenesis. Proteins placed by automatic annotation (unreviewed entries).

Other members. Genes: ais (SL1344_2265, A0A0H3NF90)
